Lipopolysaccharide biosynthesis - Aestuariibaculum sp. YM273
KEGG pathway aest00540
Organism: Aestuariibaculum sp. YM273 (Prokaryotes > Bacteria > Bacteroidota > Aestuariibaculum)
Projected from a reference pathway through KEGG orthologs, so not all of it need apply to this organism.
Class: Metabolism > Glycan biosynthesis and metabolism

KDO2-lipid A biosynthesis, Raetz pathway, LpxL-LpxM type (module M00060, partly present)
(1) UDP-N-acetyl-alpha-D-glucosamine => UDP-3-O-(3-hydroxytetradecanoyl)-N-acetylglucosamine. (3R)-3-Hydroxytetradecanoyl-[acyl-carrier protein] + UDP-N-acetyl-alpha-D-glucosamine <=> Acyl-carrier protein + UDP-3-O-(3-hydroxytetradecanoyl)-N-acetylglucosamine (R04567, EC 2.3.1.129). Catalysed by UDP-N-acetylglucosamine acyltransferase: lpxA (RBH94_13835).
(2) UDP-3-O-(3-hydroxytetradecanoyl)-N-acetylglucosamine => UDP-3-O-(3-hydroxytetradecanoyl)-D-glucosamine. UDP-3-O-(3-hydroxytetradecanoyl)-N-acetylglucosamine + H2O <=> UDP-3-O-(3-hydroxytetradecanoyl)-D-glucosamine + Acetate (R04587, EC 3.5.1.108). Catalysed by UDP-3-O-[3-hydroxymyristoyl] N-acetylglucosamine deacetylase / 3-hydroxyacyl-[acyl-carrier-protein] dehydratase: RBH94_13840.
(3) UDP-3-O-(3-hydroxytetradecanoyl)-D-glucosamine => UDP-2,3-bis(3-hydroxytetradecanoyl)glucosamine. UDP-3-O-(3-hydroxytetradecanoyl)-D-glucosamine + (3R)-3-Hydroxytetradecanoyl-[acyl-carrier protein] <=> UDP-2,3-bis(3-hydroxytetradecanoyl)glucosamine + Acyl-carrier protein (R04550, EC 2.3.1.191). Catalysed by UDP-3-O-[3-hydroxymyristoyl] glucosamine N-acyltransferase: RBH94_13825, lpxD (RBH94_13845).
(4) UDP-2,3-bis(3-hydroxytetradecanoyl)glucosamine => Lipid X. UDP-2,3-bis(3-hydroxytetradecanoyl)glucosamine + H2O <=> UMP + Lipid X (R04549, EC 3.6.1.54). Catalysed by UDP-2,3-diacylglucosamine hydrolase: RBH94_06230.
(5) UDP-2,3-bis(3-hydroxytetradecanoyl)glucosamine + Lipid X => Lipid A disaccharide. UDP-2,3-bis(3-hydroxytetradecanoyl)glucosamine + Lipid X <=> UDP + Lipid A disaccharide (R04606, EC 2.4.1.182). Catalysed by lipid-A-disaccharide synthase: lpxB (RBH94_09210).
(6) Lipid A disaccharide => 2,3,2'3'-Tetrakis(3-hydroxytetradecanoyl)-D-glucosaminyl-1,6-beta-D-glucosamine 1,4'-bisphosphate. ATP + Lipid A disaccharide <=> ADP + 2,3,2'3'-Tetrakis(3-hydroxytetradecanoyl)-D-glucosaminyl-1,6-beta-D-glucosamine 1,4'-bisphosphate (R04657, EC 2.7.1.130). Catalysed by tetraacyldisaccharide 4'-kinase: lpxK (RBH94_09770).
(7) 2,3,2'3'-Tetrakis(3-hydroxytetradecanoyl)-D-glucosaminyl-1,6-beta-D-glucosamine 1,4'-bisphosphate => 3-Deoxy-D-manno-octulosonyl-lipid IV(A). 2,3,2'3'-Tetrakis(3-hydroxytetradecanoyl)-D-glucosaminyl-1,6-beta-D-glucosamine 1,4'-bisphosphate + CMP-3-deoxy-D-manno-octulosonate <=> 3-Deoxy-D-manno-octulosonyl-lipid IV(A) + CMP (R04658, EC 2.4.99.12). Catalysed by 3-deoxy-D-manno-octulosonic-acid transferase: RBH94_07665.
(8) 3-Deoxy-D-manno-octulosonyl-lipid IV(A) => KDO2-lipid IVA. 3-Deoxy-D-manno-octulosonyl-lipid IV(A) + CMP-3-deoxy-D-manno-octulosonate <=> KDO2-lipid IVA + CMP (R05074, EC 2.4.99.13). Catalysed by 3-deoxy-D-manno-octulosonic-acid transferase: RBH94_07665.
(9) KDO2-lipid IVA => Lauroyl-KDO2-lipid IV(A). Dodecanoyl-[acyl-carrier protein] + KDO2-lipid IVA <=> Lauroyl-KDO2-lipid IV(A) + Acyl-carrier protein (R05146, EC 2.3.1.241). Catalysed by Kdo2-lipid IVA lauroyltransferase/acyltransferase: RBH94_13085.
(10) Lauroyl-KDO2-lipid IV(A) => KDO2-lipid A. Reaction R05075. No gene is listed for this step.

Further reactions
  Octadecanoyl-[acyl-carrier protein] + H. pylori KDO2-lipid IVA <=> Stearoyl-KDO2-lipid IVA + Acyl-carrier protein (R12193, EC 2.3.1.-). Catalysed by Kdo2-lipid IVA lauroyltransferase/acyltransferase: RBH94_13085.
  3-Deoxy-D-manno-octulosonyl-lipid IV(A) + CMP-3-deoxy-D-manno-octulosonate <=> Di[3-deoxy-D-manno-octulosonyl]-lipid IV(A) + CMP (R06285, EC 2.4.99.13). Catalysed by 3-deoxy-D-manno-octulosonic-acid transferase: RBH94_07665.
